MapMan bin: RNA biosynthesis > RNA polymerase II-dependent transcription > transcription co-activation > MEDIATOR complex > head module > component MED18
Species: Olea europaea
Database: MapMan bin assignment (PLAZA 5.0)
Identifier: 15.3.4.4.1.5
Parent bin: RNA biosynthesis > RNA polymerase II-dependent transcription > transcription co-activation > MEDIATOR complex > head module

Genes assigned to this bin (1):
- Oeu012884.1
